L-valine biosynthesis in Paenibacillus taihuensis

Class: Amino-acid biosynthesis. Proteins placed by automatic annotation (unreviewed entries).

Sub-pathway: L-valine from pyruvate
Step 1 of 4: acetolactate synthase (EC 2.2.1.6). Genes: A8990_14232 (A0A3D9QUM9), A8990_14231 (A0A3D9QVX1), A8990_113108 (A0A3D9RYW2), A8990_113109 (A0A3D9S4R4)
  2 pyruvate + H(+) = (2S)-2-acetolactate + CO2 [RHEA:25249]
Step 2 of 4: ketol-acid reductoisomerase (NADP(+)) (EC 1.1.1.86); ketol-acid reductoisomerase [NAD(P)(+)] (EC 1.1.1.383). Genes: ilvC (A8990_113107, A0A3D9RYX0)
  (2R)-2,3-dihydroxy-3-methylbutanoate + NADP(+) = (2S)-2-acetolactate + NADPH + H(+) [RHEA:22068]
  (2R,3R)-2,3-dihydroxy-3-methylpentanoate + NADP(+) = (S)-2-ethyl-2-hydroxy-3-oxobutanoate + NADPH + H(+) [RHEA:13493]
Step 3 of 4: dihydroxy-acid dehydratase (EC 4.2.1.9). Genes: ilvD (A8990_117109, A0A3D9RS08)
  (2R,3R)-2,3-dihydroxy-3-methylpentanoate = (S)-3-methyl-2-oxopentanoate + H2O [RHEA:27694]
  (2R)-2,3-dihydroxy-3-methylbutanoate = 3-methyl-2-oxobutanoate + H2O [RHEA:24809]
Step 4 of 4: branched-chain-amino-acid transaminase (EC 2.6.1.42). Genes: A8990_116124 (A0A3D9S510)
  L-leucine + 2-oxoglutarate = 4-methyl-2-oxopentanoate + L-glutamate [RHEA:18321]
  L-valine + 2-oxoglutarate = 3-methyl-2-oxobutanoate + L-glutamate [RHEA:24813]
  L-isoleucine + 2-oxoglutarate = (S)-3-methyl-2-oxopentanoate + L-glutamate [RHEA:24801]
Step 4 of 4: branched-chain-amino-acid transaminase (EC 2.6.1.42). Genes: ilvE (A8990_13415, A0A3D9QVU4)
  L-isoleucine + 2-oxoglutarate = (S)-3-methyl-2-oxopentanoate + L-glutamate [RHEA:24801]
  L-leucine + 2-oxoglutarate = 4-methyl-2-oxopentanoate + L-glutamate [RHEA:18321]
  L-valine + 2-oxoglutarate = 3-methyl-2-oxobutanoate + L-glutamate [RHEA:24813]
